Peptidoglycan recycling in Halalkalibaculum roseum

Class: Cell wall biogenesis. Proteins placed by automatic annotation (unreviewed entries).

Member: anhydro-N-acetylmuramic acid kinase (EC 2.7.1.170). Genes: anmK (G3570_12335, A0A6M1T3W1)
  1,6-anhydro-N-acetyl-beta-muramate + ATP + H2O = N-acetyl-D-muramate 6-phosphate + ADP + H(+) [RHEA:24952]
